L-phenylalanine biosynthesis in Solimonas aquatica

Class: Amino-acid biosynthesis. Proteins placed by automatic annotation (unreviewed entries).

Sub-pathway: phenylpyruvate from prephenate
Step 1 of 1: prephenate dehydratase (EC 4.2.1.51); chorismate mutase (EC 5.4.99.5). Genes: SAMN04488038_101183 (A0A1H8ZW10)
  prephenate + H(+) = 3-phenylpyruvate + CO2 + H2O [RHEA:21648]
  chorismate = prephenate [RHEA:13897]
